# Bacillus velezensis JT3-1

Carbohydrate-active enzymes of this genome, by CAZy family (locus or protein name [GenBank protein]).
Taxonomy ID: 492670
Lineage: cellular organisms; Bacteria; Bacillati; Bacillota; Bacilli; Caryophanales; Bacillaceae; Bacillus; Bacillus subtilis group; Bacillus amyloliquefaciens group
Glycoside Hydrolases (GH) in 40 proteins; GlycosylTransferases (GT) in 41 proteins; Polysaccharide Lyases (PL) in 3 proteins; Carbohydrate Esterases (CE) in 8 proteins; Auxiliary Activitys (AA) in 1 proteins; Carbohydrate-Binding Modules (CBM) in 17 proteins

GH1 (4): D5H27_19020 (fragment) [QJD46185.1]; D5H27_03845 (LacG) [QJD43399.1]; D5H27_16085 [QJD45693.1]; D5H27_07605 [QJD44119.1]
GH3 (1): D5H27_18275 [QJD46055.1]
GH4 (3): D5H27_11715 [QJD44886.1]; D5H27_16015 [QJD45679.1]; D5H27_01915 [QJD43049.1]
GH5+CBM3 (1): D5H27_06980 [QJD43999.1]
GH11 (1): D5H27_15070 (XynA) [QJD45498.1]
GH13 (4): D5H27_18775 [QJD46139.1]; D5H27_14075 [QJD45306.1]; D5H27_12255 [QJD44964.1]; D5H27_01705 (TreC) [QJD43010.1]
GH16 (1): D5H27_16265 [QJD45726.1]
GH23 (2): D5H27_07355 [QJD44071.1]; D5H27_03570 [QJD43348.1]
GH26 (1): D5H27_16100 [QJD45695.1]
GH30 (2): D5H27_07600 [QJD44118.1]; D5H27_07000 [QJD44003.1]
GH32 (3): D5H27_16975 [QJD45847.1]; D5H27_15790 [QJD45637.1]; D5H27_14050 [QJD45301.1]
GH43 (2): D5H27_16355 [QJD45739.1]; D5H27_11015 [QJD44757.1]
GH43+CBM6 (1): D5H27_07005 [QJD44004.1]
GH43+CBM91 (1): D5H27_06620 [QJD43934.1]
GH46 (1): D5H27_12975 [QJD45102.1]
GH51 (2): D5H27_10970 [QJD44749.1]; D5H27_10865 [QJD44730.1]
GH53 (1): D5H27_03815 [QJD43393.1]
GH65 (1): D5H27_14080 [QJD45307.1]
GH68 (1): D5H27_16970 [QJD45846.1]
GH73 (2): D5H27_14635 [QJD45416.1]; D5H27_12170 [QJD44950.1]
GH126 (1): D5H27_00055 [QJD42716.1]
GH171 (1): D5H27_18270 [QJD46054.1]
GT1 (3): D5H27_03910 [QJD43412.1]; D5H27_07510 [QJD44100.1]; D5H27_00805 [QJD42843.1]
GT2 (15): D5H27_14660 [QJD46342.1]; D5H27_14615 [QJD45412.1]; D5H27_04440 [QJD43513.1]; D5H27_13930 [QJD45280.1]; D5H27_13940 [QJD45282.1]; D5H27_04305 [QJD43488.1]; D5H27_00070 [QJD42719.1]; D5H27_13955 [QJD45285.1]; D5H27_07725 [QJD44142.1]; D5H27_01495 [QJD42969.1]; D5H27_15730 [QJD45626.1]; D5H27_01530 [QJD42976.1]; D5H27_15760 [QJD45632.1]; D5H27_02080 [QJD43080.1]; D5H27_14535 [QJD45396.1]
GT4 (7): D5H27_16900 [QJD45834.1]; D5H27_16915 [QJD45837.1]; D5H27_14530 [QJD45395.1]; D5H27_13960 [QJD45286.1]; D5H27_13950 [QJD45284.1]; D5H27_14555 [QJD45400.1]; D5H27_08240 (BshA) [QJD44238.1]
GT8 (1): D5H27_15970 [QJD45671.1]
GT26 (1): D5H27_14625 [QJD45414.1]
GT28 (2): D5H27_05465 (MurG) [QJD43710.1]; D5H27_07945 [QJD44182.1]
GT51 (4): D5H27_15470 [QJD45576.1]; D5H27_08170 [QJD44224.1]; D5H27_02930 [QJD43224.1]; D5H27_12375 [QJD44987.1]
GT119 (4): D5H27_15825 [QJD45644.1]; D5H27_05460 (SpovE) [QJD43709.1]; D5H27_15025 (FtsW) [QJD45490.1]; D5H27_05280 [QJD43674.1]
GT122 (1): D5H27_13945 [QJD45283.1]
GTnc (3): D5H27_01500 [QJD42970.1]; D5H27_15700 [QJD45620.1]; D5H27_01490 [QJD42968.1]
PL1 (2): D5H27_16285 [QJD45728.1]; D5H27_01580 [QJD42986.1]
PL9 (1): D5H27_14380 [QJD45365.1]
CE4 (5): D5H27_18155 (PdaB) [QJD46044.1]; D5H27_09965 [QJD44567.1]; D5H27_06195 [QJD43853.1]; D5H27_01810 (PdaA) [QJD43030.1]; D5H27_02695 [QJD43179.1]
CE7 (1): D5H27_18935 [QJD46169.1]
CE9 (1): D5H27_14275 (NagA) [QJD45345.1]
CE14 (1): D5H27_08245 (Bshb1) [QJD44239.1]
AA10 (1): D5H27_06715 [QJD43950.1]
CBM34+GH13 (1): D5H27_14105 [QJD45312.1]
CBM50 (7): D5H27_04850 [QJD46284.1]; D5H27_04265 [QJD43480.1]; D5H27_04065 [QJD43443.1]; D5H27_08515 [QJD44292.1]; D5H27_10525 (SafA) [QJD44667.1]; D5H27_04200 [QJD43468.1]; D5H27_10665 [QJD44694.1]
CBM50+CBM50 (2): D5H27_02590 [QJD43158.1]; D5H27_07385 [QJD44076.1]
CBM50+CBM50+CBM50+CBM50 (1): D5H27_07505 [QJD44099.1]
CBM50+CBM50+CBM50+CBM50+CBM50 (1): D5H27_02565 [QJD43153.1]
CBM50+CBM50+GH18 (2): D5H27_17325 [QJD46364.1]; D5H27_04485 [QJD43522.1]